Organism: Blastococcus saxobsidens DD2. Proteins placed by automatic annotation (unreviewed entries).

Sub-pathway: UDP-N-acetyl-alpha-D-glucosamine from N-acetyl-alpha-D-glucosamine 1-phosphate
Step 1 of 1: UDP-N-acetylglucosamine diphosphorylase (EC 2.7.7.23); glucosamine-1-phosphate N-acetyltransferase (EC 2.3.1.157). Genes: glmU (BLASA_0761, H6RRS1)
  N-acetyl-alpha-D-glucosamine 1-phosphate + UTP + H(+) = UDP-N-acetyl-alpha-D-glucosamine + diphosphate [RHEA:13509]
  alpha-D-glucosamine 1-phosphate + acetyl-CoA = N-acetyl-alpha-D-glucosamine 1-phosphate + CoA + H(+) [RHEA:13725]

Pathway: UDP-N-acetyl-alpha-D-glucosamine biosynthesis (nucleotide-sugar biosynthesis) in Blastococcus saxobsidens DD2.
